# Glycerophospholipid metabolism - Cardiocondyla obscurior
KEGG pathway cobs00564
Organism: Cardiocondyla obscurior (Eukaryotes > Animals > Insects > Hymenoptera)
The steps and any description are KEGG's general ones. This genome's genes are matched to them by orthology.
Only part of this genome's gene assignments is listed here.
Class: Metabolism > Lipid metabolism

## Phosphatidylcholine (PC) biosynthesis, choline => PC (module M00090, complete in this genome)
1. Choline => Choline phosphate. ATP + Choline <=> ADP + Choline phosphate (R01021, EC 2.7.1.32). Catalysed by choline/ethanolamine kinase: 139113240.
2. Choline phosphate => CDP-choline. CTP + Choline phosphate <=> Diphosphate + CDP-choline (R01890, EC 2.7.7.15). Catalysed by choline-phosphate cytidylyltransferase: 139102480.
3. CDP-choline => Phosphatidylcholine. CDP-choline + 1,2-Diacyl-sn-glycerol <=> CMP + Phosphatidylcholine (R01321, EC 2.7.8.2). Catalysed by choline/ethanolamine phosphotransferase: Bbc (139106472).

## Phosphatidylethanolamine (PE) biosynthesis, ethanolamine => PE (module M00092, complete in this genome)
1. Ethanolamine => Ethanolamine phosphate. ATP + Ethanolamine <=> ADP + Ethanolamine phosphate (R01468, EC 2.7.1.82). Catalysed by ethanolamine kinase: Eas (139101863); choline/ethanolamine kinase: 139113240.
2. Ethanolamine phosphate => CDP-ethanolamine. CTP + Ethanolamine phosphate <=> Diphosphate + CDP-ethanolamine (R02038, EC 2.7.7.14). Catalysed by ethanolamine-phosphate cytidylyltransferase: Pect (139106623).
3. CDP-ethanolamine => Phosphatidylethanolamine. CDP-ethanolamine + 1,2-Diacyl-sn-glycerol <=> CMP + Phosphatidylethanolamine (R02057, EC 2.7.8.1). Catalysed by ethanolaminephosphotransferase: 139105276; choline/ethanolamine phosphotransferase: Bbc.

## Phosphatidylethanolamine (PE) biosynthesis, PA => PS => PE (module M00093, partly present)
1. Phosphatidate => CDP-diacylglycerol. CTP + Phosphatidate <=> Diphosphate + CDP-diacylglycerol (R01799, EC 2.7.7.41). Catalysed by phosphatidate cytidylyltransferase: Cds (139102078).
2. CDP-diacylglycerol => Phosphatidylserine. Reaction R01800.
3. Phosphatidylserine => Phosphatidylethanolamine. Phosphatidylserine <=> Phosphatidylethanolamine + CO2 (R02055, EC 4.1.1.65). Catalysed by phosphatidylserine decarboxylase: Pisd (139113238).

## Further reactions
- Choline => Acetylcholine. Acetyl-CoA + Choline <=> CoA + Acetylcholine (R01023, EC 2.3.1.6). Catalysed by choline O-acetyltransferase: Chat (139111993).
- Acetylcholine => Choline. Acetylcholine + H2O <=> Choline + Acetate (R01026, EC 3.1.1.7). Catalysed by acetylcholinesterase: 139110338.
- Phosphatidylcholine => Phosphatidate. Phosphatidylcholine + H2O <=> Phosphatidate + Choline (R01310, EC 3.1.4.4). Catalysed by phospholipase D1/2: Pld (139113773); phospholipase D3/4: 139111907.
- Phosphatidate => 1,2-Diacyl-sn-glycerol. Phosphatidate + H2O <=> 1,2-Diacyl-sn-glycerol + Orthophosphate (R02239, EC 3.1.3.4). Catalysed by phospholipid phosphatase: 139106902, Wun (139113462); phosphatidate phosphatase LPIN: Lpin (139108339); diacylglycerol diphosphate phosphatase / phosphatidate phosphatase: 139106633.
- 1,2-Diacyl-sn-glycerol => Phosphatidate. ATP + 1,2-Diacyl-sn-glycerol <=> ADP + Phosphatidate (R02240, EC 2.7.1.107). Catalysed by diacylglycerol kinase (ATP): 139102324, Dgk (139107822), Rdga (139109969), Dgkepsilon (139112457), 139113234.
- Phosphatidylcholine => 1-Acyl-sn-glycero-3-phosphocholine. Phosphatidylcholine + H2O <=> 1-Acyl-sn-glycero-3-phosphocholine + Fatty acid (R01315, EC 3.1.1.4). Catalysed by phospholipase B1, membrane-associated: 139109744; calcium-independent phospholipase A2: Ipla2-via (139110931), 139111073.
- 1-Acyl-sn-glycero-3-phosphocholine => Phosphatidylcholine. Acyl-CoA + 1-Acyl-sn-glycero-3-phosphocholine <=> CoA + Phosphatidylcholine (R01318, EC 2.3.1.23). Catalysed by lysophosphatidylcholine acyltransferase / lyso-PAF acetyltransferase: Lpcat (139111287); lysophospholipid acyltransferase 5: Nes (139104882).
- 1-Acyl-sn-glycero-3-phosphocholine => sn-Glycero-3-phosphocholine. 1-Acyl-sn-glycero-3-phosphocholine + H2O <=> sn-Glycero-3-phosphocholine + Fatty acid (R02746, EC 3.1.1.5). Catalysed by lysophospholipase III: 139110517; phospholipase B1, membrane-associated: 139109744; lysophospholipid hydrolase: Sws (139108357).
- sn-Glycero-3-phosphocholine => sn-Glycerol 3-phosphate + Choline. sn-Glycero-3-phosphocholine + H2O <=> Choline + sn-Glycerol 3-phosphate (R01030, EC 3.1.4.2). Catalysed by glycerophosphocholine phosphodiesterase GPCPD1: 139105282.
- sn-Glycerol 3-phosphate <=> Glycerone phosphate. sn-Glycerol 3-phosphate + NAD+ <=> Glycerone phosphate + NADH + H+ (R00842, EC 1.1.1.8). Catalysed by glycerol-3-phosphate dehydrogenase (NAD+): 139103280.
- Glycerone phosphate => Acylglycerone phosphate. Acyl-CoA + Glycerone phosphate <=> CoA + Acylglycerone phosphate (R01013, EC 2.3.1.42). Catalysed by glyceronephosphate O-acyltransferase: Dhap-at (139106350).
- 1-Acyl-sn-glycerol 3-phosphate => Phosphatidate. Phosphatidate + CoA <=> 1-Acyl-sn-glycerol 3-phosphate + Acyl-CoA (R02241, EC 2.3.1.51). Catalysed by lysophosphatidate acyltransferase: Agpat1 (139108716); lysocardiolipin and lysophospholipid acyltransferase: 139106841; lysophospholipid acyltransferase 1/2: Oys (139111286); lysophosphatidic acid acyltransferase / lysophosphatidylinositol acyltransferase: 139108306.
- sn-Glycerol 3-phosphate <=> Glycerone phosphate. sn-Glycerol 3-phosphate + FAD <=> Glycerone phosphate + FADH2 (R00848, EC 1.1.5.3). Catalysed by glycerol-3-phosphate dehydrogenase: Gpo1 (139108362).
- sn-Glycerol 3-phosphate => 1-Acyl-sn-glycerol 3-phosphate. sn-Glycerol 3-phosphate + Acyl-CoA <=> 1-Acyl-sn-glycerol 3-phosphate + CoA (R00851, EC 2.3.1.15). Catalysed by glycerol-3-phosphate O-acyltransferase 1/2: Mino (139108018).
- Phosphatidylcholine => Phosphatidylserine. Phosphatidylcholine + L-Serine <=> Phosphatidylserine + Choline (R07377). Catalysed by phosphatidylserine synthase 1: L(3)77cdf (139109988).
- 2-Acyl-sn-glycero-3-phosphocholine => sn-Glycero-3-phosphocholine. 2-Acyl-sn-glycero-3-phosphocholine + H2O <=> sn-Glycero-3-phosphocholine + Fatty acid (R02747, EC 3.1.1.5). Catalysed by lysophospholipase II: Apt1 (139101182); phospholipase B1, membrane-associated: 139109744; lysophospholipid hydrolase: Sws.
- Phosphatidylethanolamine => Phosphatidate. Phosphatidylethanolamine + H2O <=> Ethanolamine + Phosphatidate (R02051, EC 3.1.4.4). Catalysed by phospholipase D1/2: Pld; phospholipase D3/4: 139111907.
- Phosphatidylethanolamine => Ethanolamine phosphate + 1,2-Diacyl-sn-glycerol. Phosphatidylethanolamine + H2O <=> 1,2-Diacyl-sn-glycerol + Ethanolamine phosphate (R02052, EC 3.1.4.62). Catalysed by sphingomyelin synthase / ceramide phosphoethanolamine synthase / phosphatidylethanolamine phospholipase C: 139109488; ceramide phosphoethanolamine synthase / phosphatidylethanolamine phospholipase C: Smsr (139103012).
- Ethanolamine phosphate => Acetaldehyde. Ethanolamine phosphate + H2O <=> Acetaldehyde + Ammonia + Orthophosphate (R00748, EC 4.2.3.2). Catalysed by ethanolamine-phosphate phospho-lyase: 139107240.
- Phosphatidylethanolamine => 1-Acyl-sn-glycero-3-phosphoethanolamine. Phosphatidylethanolamine + H2O <=> 1-Acyl-sn-glycero-3-phosphoethanolamine + Fatty acid (R02053, EC 3.1.1.4). Catalysed by phospholipase B1, membrane-associated: 139109744; calcium-independent phospholipase A2: Ipla2-via, 139111073.
- 1-Acyl-sn-glycero-3-phosphoethanolamine => sn-Glycero-3-phosphoethanolamine. 1-Acyl-sn-glycero-3-phosphoethanolamine + H2O <=> Fatty acid + sn-Glycero-3-phosphoethanolamine (R03416, EC 3.1.1.5). Catalysed by phospholipase B1, membrane-associated: 139109744; lysophospholipid hydrolase: Sws.
- sn-Glycero-3-phosphoethanolamine => Ethanolamine + sn-Glycerol 3-phosphate. sn-Glycero-3-phosphoethanolamine + H2O <=> Ethanolamine + sn-Glycerol 3-phosphate (R01470, EC 3.1.4.2). Catalysed by glycerophosphocholine phosphodiesterase GPCPD1: 139105282.
- 1-Acyl-sn-glycero-3-phosphoethanolamine => Phosphatidylethanolamine. Phosphatidylethanolamine + CoA <=> 1-Acyl-sn-glycero-3-phosphoethanolamine + Acyl-CoA (R04480, EC 2.3.1.23). Catalysed by lysophospholipid acyltransferase 5: Nes; lysophospholipid acyltransferase 1/2: Oys.
- 2-Acyl-sn-glycero-3-phosphoethanolamine => sn-Glycero-3-phosphoethanolamine. 2-Acyl-sn-glycero-3-phosphoethanolamine + H2O <=> Fatty acid + sn-Glycero-3-phosphoethanolamine (R03417, EC 3.1.1.5). Catalysed by lysophospholipase II: Apt1; phospholipase B1, membrane-associated: 139109744; lysophospholipid hydrolase: Sws.
- CDP-diacylglycerol => Phosphatidylglycerophosphate. CDP-diacylglycerol + sn-Glycerol 3-phosphate <=> CMP + Phosphatidylglycerophosphate (R01801, EC 2.7.8.5). Catalysed by CDP-diacylglycerol---glycerol-3-phosphate 3-phosphatidyltransferase: Pgs1 (139106965).
- CDP-diacylglycerol + Phosphatidylglycerol => Cardiolipin. Phosphatidylglycerol + CDP-diacylglycerol <=> Cardiolipin + CMP (R02030, EC 2.7.8.41). Catalysed by cardiolipin synthase (CMP-forming): Cls (139105228).
- Monolysocardiolipin => Cardiolipin. Acyl-CoA + Monolysocardiolipin <=> CoA + Cardiolipin (R09037, EC 2.3.1.-). Catalysed by monolysocardiolipin acyltransferase: Taz (139109152); lysocardiolipin and lysophospholipid acyltransferase: 139106841.
- CDP-diacylglycerol => 1-Phosphatidyl-D-myo-inositol. CDP-diacylglycerol + myo-Inositol <=> CMP + 1-Phosphatidyl-D-myo-inositol (R01802, EC 2.7.8.11). Catalysed by CDP-diacylglycerol--inositol 3-phosphatidyltransferase: Pis (139104467).
- 1-Acylglycerophosphoinositol => 1-Phosphatidyl-D-myo-inositol. Acyl-CoA + 1-Acylglycerophosphoinositol <=> CoA + 1-Phosphatidyl-D-myo-inositol (R09034, EC 2.3.1.-). Catalysed by lysocardiolipin and lysophospholipid acyltransferase: 139106841; lysophospholipid acyltransferase 7: Frj (139113367); lysophosphatidic acid acyltransferase / lysophosphatidylinositol acyltransferase: 139108306.
- 1-Acyl-sn-glycero-3-phosphoserine => Phosphatidylserine. Acyl-CoA + 1-Acyl-sn-glycero-3-phosphoserine <=> CoA + Phosphatidylserine (R09035, EC 2.3.1.-). Catalysed by lysophospholipid acyltransferase 5: Nes; lysophospholipid acyltransferase 1/2: Oys.
- 1-Acyl-sn-glycero-3-phosphoglycerol => Phosphatidylglycerol. Acyl-CoA + 1-Acyl-sn-glycero-3-phosphoglycerol <=> CoA + Phosphatidylglycerol (R09036, EC 2.3.1.-). Catalysed by lysophosphatidylcholine acyltransferase / lyso-PAF acetyltransferase: Lpcat; lysocardiolipin and lysophospholipid acyltransferase: 139106841; lysophosphatidylglycerol acyltransferase 1: 139110966.

## Modules complete in this genome
- Phosphatidylcholine (PC) biosynthesis, choline => PC (M00090)
- Phosphatidylethanolamine (PE) biosynthesis, ethanolamine => PE (M00092)
